Butanoate metabolism - Lactococcus protaetiae
KEGG pathway lack00650
Organism: Lactococcus protaetiae (Prokaryotes > Bacteria > Bacilli > Lactococcus)
Genes are placed on KEGG's reference pathway by orthology. The organism may not use every step.
Class: Metabolism > Carbohydrate metabolism

Reactions:
Acetoacetyl-CoA + Acetyl-CoA => (S)-3-Hydroxy-3-methylglutaryl-CoA. (S)-3-Hydroxy-3-methylglutaryl-CoA + CoA <=> Acetyl-CoA + H2O + Acetoacetyl-CoA (R01978, EC 2.3.3.10). Catalysed by hydroxymethylglutaryl-CoA synthase: FLP15_10870.
Pyruvate => Acetyl-CoA. Acetyl-CoA + Formate <=> CoA + Pyruvate (R00212, EC 2.3.1.54). Catalysed by formate C-acetyltransferase: pflB (FLP15_06140).
Pyruvate => (S)-2-Acetolactate. (S)-2-Acetolactate + CO2 <=> 2 Pyruvate (R00226, EC 2.2.1.6). Catalysed by acetolactate synthase I/II/III large subunit: FLP15_08835, alsS (FLP15_08890); acetolactate synthase I/III small subunit: ilvN (FLP15_08830).
(S)-2-Acetolactate => (R)-Acetoin. (S)-2-Acetolactate <=> (R)-Acetoin + CO2 (R02948, EC 4.1.1.5). Catalysed by acetolactate decarboxylase: FLP15_08710, budA (FLP15_08815).
(R)-Acetoin <=> (R,R)-Butane-2,3-diol. (R,R)-Butane-2,3-diol + NAD+ <=> (R)-Acetoin + NADH + H+ (R02946, EC 1.1.1.4). Catalysed by (R,R)-butanediol dehydrogenase / meso-butanediol dehydrogenase / diacetyl reductase: FLP15_10400.
Diacetyl => (R)-Acetoin. (R)-Acetoin + NAD+ <=> Diacetyl + NADH + H+ (R02855, EC 1.1.1.303). Catalysed by (R,R)-butanediol dehydrogenase / meso-butanediol dehydrogenase / diacetyl reductase: FLP15_10400.
Pyruvate => Acetyl-CoA. 2 Reduced ferredoxin + Acetyl-CoA + CO2 + 2 H+ <=> 2 Oxidized ferredoxin + Pyruvate + CoA (R01196, EC 1.2.7.1). Catalysed by pyruvate-ferredoxin/flavodoxin oxidoreductase: nifJ (FLP15_05020).
Butanal => Butanoyl-CoA. Butanal + CoA + NAD+ <=> Butanoyl-CoA + NADH + H+ (R01172, EC 1.2.1.10). Catalysed by acetaldehyde dehydrogenase / alcohol dehydrogenase: adhE (FLP15_01430).
meso-2,3-Butanediol <=> (S)-Acetoin. meso-2,3-Butanediol + NAD+ <=> (S)-Acetoin + NADH + H+ (R10504, EC 1.1.1.-). Catalysed by (R,R)-butanediol dehydrogenase / meso-butanediol dehydrogenase / diacetyl reductase: FLP15_10400.
